L-arginine biosynthesis in Streptomyces nymphaeiformis

Class: Amino-acid biosynthesis. Proteins placed by automatic annotation (unreviewed entries).

Sub-pathway: N(2)-acetyl-L-ornithine from L-glutamate
Step 1 of 4: amino-acid N-acetyltransferase (EC 2.3.1.1); glutamate N-acetyltransferase (EC 2.3.1.35). Genes: argJ (GGE06_006562, A0A7W7XER5)
  L-glutamate + acetyl-CoA = N-acetyl-L-glutamate + CoA + H(+) [RHEA:24292]
  N(2)-acetyl-L-ornithine + L-glutamate = N-acetyl-L-glutamate + L-ornithine [RHEA:15349]
Step 2 of 4: acetylglutamate kinase (EC 2.7.2.8). Genes: argB (GGE06_006563, A0A7W7U5Z1)
  N-acetyl-L-glutamate + ATP = N-acetyl-L-glutamyl 5-phosphate + ADP [RHEA:14629]
Step 3 of 4: N-acetyl-gamma-glutamyl-phosphate reductase (EC 1.2.1.38). Genes: argC (GGE06_006561, A0A7W7XEB0)
  N-acetyl-L-glutamate 5-semialdehyde + phosphate + NADP(+) = N-acetyl-L-glutamyl 5-phosphate + NADPH + H(+) [RHEA:21588]
Step 4 of 4: acetylornithine transaminase (EC 2.6.1.11). Genes: argD (GGE06_006564, A0A7W7U5T7)
  N(2)-acetyl-L-ornithine + 2-oxoglutarate = N-acetyl-L-glutamate 5-semialdehyde + L-glutamate [RHEA:18049]

Sub-pathway: carbamoyl phosphate from bicarbonate
Step 1 of 1: carbamoyl-phosphate synthase (glutamine-hydrolyzing) (EC 6.3.5.5). Genes: carA (GGE06_006653, A0A7W7U649)
  hydrogencarbonate + L-glutamine + 2 ATP + H2O = carbamoyl phosphate + L-glutamate + 2 ADP + phosphate + 2 H(+) [RHEA:18633]
  L-glutamine + H2O = L-glutamate + NH4(+) [RHEA:15889]
Step 1 of 1: carbamoyl-phosphate synthase (glutamine-hydrolyzing) (EC 6.3.5.5); carbamoyl-phosphate synthase (ammonia) (EC 6.3.4.16). Genes: carB (GGE06_006654, A0A7W7U603)
  hydrogencarbonate + L-glutamine + 2 ATP + H2O = carbamoyl phosphate + L-glutamate + 2 ADP + phosphate + 2 H(+) [RHEA:18633]
  hydrogencarbonate + NH4(+) + 2 ATP = carbamoyl phosphate + 2 ADP + phosphate + 2 H(+) [RHEA:18029]

Sub-pathway: L-arginine from L-ornithine and carbamoyl phosphate
Step 2 of 3: argininosuccinate synthase (EC 6.3.4.5). Genes: argG (GGE06_006559, A0A7W7XEX1)
  L-citrulline + L-aspartate + ATP = 2-(N(omega)-L-arginino)succinate + AMP + diphosphate + H(+) [RHEA:10932]
Step 3 of 3: argininosuccinate lyase (EC 4.3.2.1). Genes: argH (GGE06_006569, A0A7W7U7H5)
  2-(N(omega)-L-arginino)succinate = fumarate + L-arginine [RHEA:24020]

Not placed at a step:
Other members. Genes: argR (GGE06_006565, A0A7W7U5T6)
